Regulon: ORUFI06G28170 targets (part 1 of 2)
Species: Oryza rufipogon
Database: PlantRegMap
Method: promoter scan with the factor's binding motif, no further support

Genes with the motif in their promoter (3161):
EPlORUG00000000003, EPlORUG00000000023, EPlORUG00000000024, EPlORUG00000000055, EPlORUG00000000063, EPlORUG00000000077, EPlORUG00000000125, EPlORUG00000000221, EPlORUG00000000301, EPlORUG00000000302, EPlORUG00000000321, EPlORUG00000000339, EPlORUG00000000385, EPlORUG00000000407, EPlORUG00000000423, EPlORUG00000000438, EPlORUG00000000445, EPlORUG00000000493, EPlORUG00000000496, EPlORUG00000000508, EPlORUG00000000548, EPlORUG00000000589, EPlORUG00000000604, EPlORUG00000000605, EPlORUG00000000606,
EPlORUG00000000608, EPlORUG00000000609, EPlORUG00000000612, EPlORUG00000000616, EPlORUG00000000617, EPlORUG00000000618, EPlORUG00000000627, EPlORUG00000000632, EPlORUG00000000633, EPlORUG00000000645, EPlORUG00000000648, EPlORUG00000000650, EPlORUG00000000666, EPlORUG00000000670, EPlORUG00000000672, EPlORUG00000000685, EPlORUG00000000707, EPlORUG00000000727, EPlORUG00000000728, EPlORUG00000000729, EPlORUG00000000730, EPlORUG00000000737, EPlORUG00000000738, EPlORUG00000000794, EPlORUG00000000802,
EPlORUG00000000804, EPlORUG00000000843, EPlORUG00000000850, EPlORUG00000000853, EPlORUG00000000854, EPlORUG00000000863, EPlORUG00000000875, EPlORUG00000000882, EPlORUG00000000886, EPlORUG00000000889, EPlORUG00000000892, EPlORUG00000000910, EPlORUG00000000911, EPlORUG00000000913, EPlORUG00000000917, EPlORUG00000000919, EPlORUG00000000942, EPlORUG00000000964, EPlORUG00000000978, EPlORUG00000001032, EPlORUG00000001071, EPlORUG00000001102, EPlORUG00000001375, EPlORUG00000001397, EPlORUG00000001417,
EPlORUG00000001424, EPlORUG00000001475, EPlORUG00000001479, EPlORUG00000001541, EPlORUG00000001576, EPlORUG00000001577, EPlORUG00000001655, EPlORUG00000001759, EPlORUG00000001809, EPlORUG00000001876, EPlORUG00000001908, EPlORUG00000001915, EPlORUG00000002320, EPlORUG00000002321, EPlORUG00000002386, EPlORUG00000002418, EPlORUG00000002420, EPlORUG00000002421, EPlORUG00000002469, EPlORUG00000002580, EPlORUG00000002587, EPlORUG00000002630, EPlORUG00000002634, EPlORUG00000002665, EPlORUG00000002682,
EPlORUG00000002696, EPlORUG00000002700, EPlORUG00000002719, EPlORUG00000002724, EPlORUG00000002735, EPlORUG00000002753, EPlORUG00000002787, EPlORUG00000002789, EPlORUG00000002822, EPlORUG00000002857, EPlORUG00000002860, EPlORUG00000002890, EPlORUG00000002907, EPlORUG00000002951, EPlORUG00000002972, EPlORUG00000003034, EPlORUG00000003070, EPlORUG00000003114, EPlORUG00000003116, EPlORUG00000003125, EPlORUG00000003136, EPlORUG00000003174, EPlORUG00000003176, ORUFI01G00060, ORUFI01G00140,
ORUFI01G00200, ORUFI01G00300, ORUFI01G00310, ORUFI01G00370, ORUFI01G00390, ORUFI01G00440, ORUFI01G00510, ORUFI01G00520, ORUFI01G00540, ORUFI01G00590, ORUFI01G00750, ORUFI01G00850, ORUFI01G00940, ORUFI01G01260, ORUFI01G01290, ORUFI01G01610, ORUFI01G01660, ORUFI01G01740, ORUFI01G01780, ORUFI01G01810, ORUFI01G01870, ORUFI01G01900, ORUFI01G01910, ORUFI01G01930, ORUFI01G01980,
ORUFI01G01990, ORUFI01G02000, ORUFI01G02030, ORUFI01G02130, ORUFI01G02300, ORUFI01G02410, ORUFI01G02520, ORUFI01G02680, ORUFI01G02730, ORUFI01G02780, ORUFI01G02820, ORUFI01G02840, ORUFI01G02900, ORUFI01G03110, ORUFI01G03230, ORUFI01G03420, ORUFI01G03720, ORUFI01G03800, ORUFI01G03810, ORUFI01G03820, ORUFI01G04110, ORUFI01G04140, ORUFI01G04220, ORUFI01G04230, ORUFI01G04270,
ORUFI01G04810, ORUFI01G04890, ORUFI01G04970, ORUFI01G05380, ORUFI01G05440, ORUFI01G05480, ORUFI01G05560, ORUFI01G05590, ORUFI01G05650, ORUFI01G05890, ORUFI01G05940, ORUFI01G06030, ORUFI01G06040, ORUFI01G06150, ORUFI01G06440, ORUFI01G06460, ORUFI01G06500, ORUFI01G06560, ORUFI01G06680, ORUFI01G06790, ORUFI01G06860, ORUFI01G06880, ORUFI01G06900, ORUFI01G06930, ORUFI01G06970,
ORUFI01G07080, ORUFI01G07090, ORUFI01G07290, ORUFI01G07300, ORUFI01G07320, ORUFI01G07360, ORUFI01G07390, ORUFI01G07680, ORUFI01G08080, ORUFI01G08150, ORUFI01G08160, ORUFI01G08260, ORUFI01G08450, ORUFI01G08500, ORUFI01G08650, ORUFI01G09050, ORUFI01G09080, ORUFI01G09090, ORUFI01G09290, ORUFI01G09370, ORUFI01G09410, ORUFI01G09480, ORUFI01G09490, ORUFI01G09580, ORUFI01G09630,
ORUFI01G09710, ORUFI01G09720, ORUFI01G09890, ORUFI01G10040, ORUFI01G10060, ORUFI01G10070, ORUFI01G10100, ORUFI01G10110, ORUFI01G10350, ORUFI01G10430, ORUFI01G10710, ORUFI01G10780, ORUFI01G10830, ORUFI01G11160, ORUFI01G11310, ORUFI01G11390, ORUFI01G11420, ORUFI01G11460, ORUFI01G11610, ORUFI01G11650, ORUFI01G11800, ORUFI01G11870, ORUFI01G12000, ORUFI01G12080, ORUFI01G12130,
ORUFI01G12630, ORUFI01G12770, ORUFI01G12930, ORUFI01G12970, ORUFI01G12980, ORUFI01G13030, ORUFI01G13140, ORUFI01G13150, ORUFI01G13160, ORUFI01G13360, ORUFI01G13380, ORUFI01G13510, ORUFI01G13550, ORUFI01G13770, ORUFI01G14200, ORUFI01G14220, ORUFI01G14280, ORUFI01G14350, ORUFI01G14430, ORUFI01G14440, ORUFI01G14590, ORUFI01G14640, ORUFI01G14670, ORUFI01G14760, ORUFI01G14790,
ORUFI01G14840, ORUFI01G14920, ORUFI01G14950, ORUFI01G15230, ORUFI01G15300, ORUFI01G15320, ORUFI01G15540, ORUFI01G15550, ORUFI01G15590, ORUFI01G15840, ORUFI01G16000, ORUFI01G16060, ORUFI01G16320, ORUFI01G16330, ORUFI01G16360, ORUFI01G16370, ORUFI01G16730, ORUFI01G17260, ORUFI01G17290, ORUFI01G17320, ORUFI01G17480, ORUFI01G17500, ORUFI01G17520, ORUFI01G17540, ORUFI01G17590,
ORUFI01G17720, ORUFI01G17800, ORUFI01G18000, ORUFI01G18120, ORUFI01G18240, ORUFI01G18290, ORUFI01G18580, ORUFI01G18640, ORUFI01G18670, ORUFI01G18690, ORUFI01G18730, ORUFI01G18880, ORUFI01G18940, ORUFI01G19000, ORUFI01G19010, ORUFI01G19190, ORUFI01G19230, ORUFI01G19260, ORUFI01G19370, ORUFI01G19490, ORUFI01G19820, ORUFI01G20210, ORUFI01G20240, ORUFI01G20450, ORUFI01G20570,
ORUFI01G20970, ORUFI01G21060, ORUFI01G21160, ORUFI01G21170, ORUFI01G21210, ORUFI01G21280, ORUFI01G21290, ORUFI01G21350, ORUFI01G21390, ORUFI01G22030, ORUFI01G22060, ORUFI01G22430, ORUFI01G22540, ORUFI01G23130, ORUFI01G23150, ORUFI01G23290, ORUFI01G23670, ORUFI01G23760, ORUFI01G23770, ORUFI01G23900, ORUFI01G24080, ORUFI01G24200, ORUFI01G24260, ORUFI01G24460, ORUFI01G25010,
ORUFI01G25140, ORUFI01G25220, ORUFI01G25240, ORUFI01G25310, ORUFI01G25520, ORUFI01G25600, ORUFI01G25790, ORUFI01G25930, ORUFI01G25940, ORUFI01G26580, ORUFI01G26610, ORUFI01G26620, ORUFI01G26910, ORUFI01G27040, ORUFI01G27320, ORUFI01G27410, ORUFI01G27460, ORUFI01G27570, ORUFI01G27870, ORUFI01G27930, ORUFI01G28070, ORUFI01G28300, ORUFI01G28430, ORUFI01G28470, ORUFI01G28570,
ORUFI01G28770, ORUFI01G28920, ORUFI01G28960, ORUFI01G29230, ORUFI01G29380, ORUFI01G29460, ORUFI01G30130, ORUFI01G30200, ORUFI01G30330, ORUFI01G30430, ORUFI01G30440, ORUFI01G30720, ORUFI01G30800, ORUFI01G30950, ORUFI01G31160, ORUFI01G31190, ORUFI01G31360, ORUFI01G32370, ORUFI01G32480, ORUFI01G32580, ORUFI01G32700, ORUFI01G33080, ORUFI01G33140, ORUFI01G33260, ORUFI01G33380,
ORUFI01G33440, ORUFI01G33480, ORUFI01G33670, ORUFI01G33800, ORUFI01G33870, ORUFI01G34040, ORUFI01G34400, ORUFI01G34440, ORUFI01G34490, ORUFI01G34500, ORUFI01G34580, ORUFI01G34610, ORUFI01G34890, ORUFI01G34930, ORUFI01G34960, ORUFI01G35100, ORUFI01G35460, ORUFI01G35470, ORUFI01G35690, ORUFI01G36220, ORUFI01G36310, ORUFI01G36330, ORUFI01G36420, ORUFI01G36670, ORUFI01G36860,
ORUFI01G36870, ORUFI01G37210, ORUFI01G37910, ORUFI01G37920, ORUFI01G37930, ORUFI01G38260, ORUFI01G38530, ORUFI01G38690, ORUFI01G38920, ORUFI01G39000, ORUFI01G39130, ORUFI01G39440, ORUFI01G39600, ORUFI01G39650, ORUFI01G39710, ORUFI01G39800, ORUFI01G39990, ORUFI01G40180, ORUFI01G40330, ORUFI01G40390, ORUFI01G40500, ORUFI01G40800, ORUFI01G40880, ORUFI01G41000, ORUFI01G41060,
ORUFI01G41070, ORUFI01G41100, ORUFI01G41350, ORUFI01G41370, ORUFI01G41680, ORUFI01G41750, ORUFI01G41770, ORUFI01G41890, ORUFI01G42210, ORUFI01G42240, ORUFI01G42670, ORUFI01G42720, ORUFI01G42730, ORUFI01G43060, ORUFI01G43260, ORUFI01G43340, ORUFI01G43490, ORUFI01G43580, ORUFI01G43850, ORUFI01G43940, ORUFI01G44080, ORUFI01G44130, ORUFI01G44150, ORUFI01G44290, ORUFI01G44350,
ORUFI01G44490, ORUFI01G44610, ORUFI01G44680, ORUFI01G44860, ORUFI01G44960, ORUFI01G44970, ORUFI01G45210, ORUFI01G45350, ORUFI01G45370, ORUFI01G45400, ORUFI01G45500, ORUFI01G45640, ORUFI01G45660, ORUFI01G45670, ORUFI01G45710, ORUFI01G46060, ORUFI01G46100, ORUFI01G46630, ORUFI01G46700, ORUFI01G46830, ORUFI01G47570, ORUFI01G47690, ORUFI01G47770, ORUFI01G48070, ORUFI01G48130,
ORUFI01G48200, ORUFI01G48330, ORUFI01G48410, ORUFI01G48470, ORUFI01G48480, ORUFI01G48490, ORUFI01G48660, ORUFI01G48750, ORUFI01G48830, ORUFI01G48990, ORUFI01G49110, ORUFI01G49210, ORUFI01G49240, ORUFI01G49330, ORUFI02G00050, ORUFI02G00100, ORUFI02G00210, ORUFI02G00350, ORUFI02G00410, ORUFI02G00470, ORUFI02G00510, ORUFI02G00750, ORUFI02G00840, ORUFI02G01020, ORUFI02G01030,
ORUFI02G01080, ORUFI02G01330, ORUFI02G01480, ORUFI02G01570, ORUFI02G01670, ORUFI02G01780, ORUFI02G02030, ORUFI02G02310, ORUFI02G02420, ORUFI02G02770, ORUFI02G02860, ORUFI02G02900, ORUFI02G03020, ORUFI02G03090, ORUFI02G03230, ORUFI02G03330, ORUFI02G03390, ORUFI02G03630, ORUFI02G03760, ORUFI02G03810, ORUFI02G04630, ORUFI02G04760, ORUFI02G04840, ORUFI02G05000, ORUFI02G05030,
ORUFI02G05090, ORUFI02G05260, ORUFI02G05420, ORUFI02G05430, ORUFI02G05440, ORUFI02G05460, ORUFI02G05920, ORUFI02G05930, ORUFI02G06070, ORUFI02G06130, ORUFI02G06250, ORUFI02G06320, ORUFI02G06330, ORUFI02G06450, ORUFI02G07410, ORUFI02G07420, ORUFI02G07670, ORUFI02G07850, ORUFI02G07860, ORUFI02G08170, ORUFI02G08240, ORUFI02G08560, ORUFI02G08860, ORUFI02G08960, ORUFI02G09010,
ORUFI02G09040, ORUFI02G09060, ORUFI02G09280, ORUFI02G09430, ORUFI02G09470, ORUFI02G09810, ORUFI02G09840, ORUFI02G09970, ORUFI02G10000, ORUFI02G10010, ORUFI02G10110, ORUFI02G10190, ORUFI02G10340, ORUFI02G10410, ORUFI02G10540, ORUFI02G10680, ORUFI02G10890, ORUFI02G11110, ORUFI02G11300, ORUFI02G11630, ORUFI02G11680, ORUFI02G11740, ORUFI02G11800, ORUFI02G11870, ORUFI02G11890,
ORUFI02G12130, ORUFI02G12140, ORUFI02G12200, ORUFI02G12240, ORUFI02G12430, ORUFI02G12820, ORUFI02G12870, ORUFI02G12990, ORUFI02G13080, ORUFI02G13390, ORUFI02G13470, ORUFI02G13640, ORUFI02G13820, ORUFI02G13840, ORUFI02G13850, ORUFI02G13940, ORUFI02G14090, ORUFI02G14280, ORUFI02G14430, ORUFI02G14460, ORUFI02G14600, ORUFI02G14610, ORUFI02G14860, ORUFI02G14950, ORUFI02G15190,
ORUFI02G15240, ORUFI02G15400, ORUFI02G15470, ORUFI02G15520, ORUFI02G15740, ORUFI02G15760, ORUFI02G15770, ORUFI02G15840, ORUFI02G16210, ORUFI02G16230, ORUFI02G16240, ORUFI02G16600, ORUFI02G16930, ORUFI02G17110, ORUFI02G17310, ORUFI02G17440, ORUFI02G17480, ORUFI02G17720, ORUFI02G18230, ORUFI02G18260, ORUFI02G18290, ORUFI02G18480, ORUFI02G18490, ORUFI02G18810, ORUFI02G19020,
ORUFI02G19310, ORUFI02G19420, ORUFI02G19430, ORUFI02G19460, ORUFI02G19550, ORUFI02G19610, ORUFI02G19690, ORUFI02G19820, ORUFI02G19920, ORUFI02G19990, ORUFI02G20010, ORUFI02G20450, ORUFI02G20540, ORUFI02G20610, ORUFI02G20640, ORUFI02G20710, ORUFI02G20780, ORUFI02G20860, ORUFI02G21280, ORUFI02G21460, ORUFI02G21740, ORUFI02G21800, ORUFI02G21940, ORUFI02G21950, ORUFI02G22190,
ORUFI02G22220, ORUFI02G22320, ORUFI02G22410, ORUFI02G22980, ORUFI02G23030, ORUFI02G23090, ORUFI02G23150, ORUFI02G23210, ORUFI02G23280, ORUFI02G23350, ORUFI02G23530, ORUFI02G23550, ORUFI02G23660, ORUFI02G23680, ORUFI02G23970, ORUFI02G24280, ORUFI02G24350, ORUFI02G24490, ORUFI02G24690, ORUFI02G24720, ORUFI02G24770, ORUFI02G24930, ORUFI02G25490, ORUFI02G25710, ORUFI02G26270,
ORUFI02G26370, ORUFI02G26730, ORUFI02G27080, ORUFI02G27950, ORUFI02G28080, ORUFI02G28230, ORUFI02G28290, ORUFI02G28310, ORUFI02G28410, ORUFI02G28450, ORUFI02G28700, ORUFI02G28750, ORUFI02G28780, ORUFI02G28990, ORUFI02G29120, ORUFI02G29440, ORUFI02G29450, ORUFI02G29720, ORUFI02G29750, ORUFI02G29860, ORUFI02G30020, ORUFI02G30060, ORUFI02G30320, ORUFI02G30350, ORUFI02G30510,
ORUFI02G30520, ORUFI02G30700, ORUFI02G30880, ORUFI02G31230, ORUFI02G31430, ORUFI02G31590, ORUFI02G31600, ORUFI02G31610, ORUFI02G31790, ORUFI02G31830, ORUFI02G31890, ORUFI02G32020, ORUFI02G32210, ORUFI02G32630, ORUFI02G32920, ORUFI02G32930, ORUFI02G33030, ORUFI02G33120, ORUFI02G33440, ORUFI02G33460, ORUFI02G33810, ORUFI02G33880, ORUFI02G34110, ORUFI02G34160, ORUFI02G34250,
ORUFI02G34260, ORUFI02G34500, ORUFI02G34600, ORUFI02G34860, ORUFI02G34980, ORUFI02G35100, ORUFI02G35380, ORUFI02G35540, ORUFI02G35750, ORUFI02G36010, ORUFI02G36060, ORUFI02G36150, ORUFI02G36320, ORUFI02G36330, ORUFI02G36700, ORUFI02G37110, ORUFI02G37240, ORUFI02G37250, ORUFI02G37270, ORUFI02G37390, ORUFI02G38110, ORUFI02G38130, ORUFI02G38350, ORUFI02G38450, ORUFI02G38500,
ORUFI02G38750, ORUFI02G38890, ORUFI02G38900, ORUFI02G39030, ORUFI02G39060, ORUFI02G39230, ORUFI02G39240, ORUFI02G39330, ORUFI02G39380, ORUFI02G39480, ORUFI02G39700, ORUFI02G39710, ORUFI02G39720, ORUFI02G39800, ORUFI02G39930, ORUFI02G39940, ORUFI02G40030, ORUFI03G00100, ORUFI03G00200, ORUFI03G00230, ORUFI03G00250, ORUFI03G00300, ORUFI03G00520, ORUFI03G00630, ORUFI03G00660,
ORUFI03G00670, ORUFI03G00680, ORUFI03G00880, ORUFI03G01070, ORUFI03G01100, ORUFI03G01420, ORUFI03G01520, ORUFI03G01880, ORUFI03G02040, ORUFI03G02110, ORUFI03G02170, ORUFI03G02560, ORUFI03G02590, ORUFI03G02840, ORUFI03G03340, ORUFI03G03420, ORUFI03G03610, ORUFI03G04120, ORUFI03G04210, ORUFI03G04240, ORUFI03G04310, ORUFI03G04330, ORUFI03G04440, ORUFI03G04450, ORUFI03G04460,
ORUFI03G04470, ORUFI03G04720, ORUFI03G04740, ORUFI03G04820, ORUFI03G05020, ORUFI03G05230, ORUFI03G05260, ORUFI03G05280, ORUFI03G05870, ORUFI03G05880, ORUFI03G05900, ORUFI03G06040, ORUFI03G06050, ORUFI03G06070, ORUFI03G06280, ORUFI03G06290, ORUFI03G06590, ORUFI03G06600, ORUFI03G06770, ORUFI03G06860, ORUFI03G06870, ORUFI03G07160, ORUFI03G07270, ORUFI03G07280, ORUFI03G07320,
ORUFI03G07430, ORUFI03G07490, ORUFI03G07510, ORUFI03G07530, ORUFI03G07620, ORUFI03G07670, ORUFI03G07830, ORUFI03G07900, ORUFI03G07930, ORUFI03G07960, ORUFI03G08050, ORUFI03G08100, ORUFI03G08280, ORUFI03G08680, ORUFI03G08730, ORUFI03G09000, ORUFI03G09150, ORUFI03G09290, ORUFI03G09300, ORUFI03G09430, ORUFI03G09530, ORUFI03G09660, ORUFI03G09750, ORUFI03G09950, ORUFI03G09990,
ORUFI03G10060, ORUFI03G10330, ORUFI03G10660, ORUFI03G10690, ORUFI03G11150, ORUFI03G11180, ORUFI03G11250, ORUFI03G11340, ORUFI03G11360, ORUFI03G11390, ORUFI03G11550, ORUFI03G11770, ORUFI03G11900, ORUFI03G12470, ORUFI03G12610, ORUFI03G12720, ORUFI03G12980, ORUFI03G12990, ORUFI03G13120, ORUFI03G13150, ORUFI03G13160, ORUFI03G13190, ORUFI03G13200, ORUFI03G13220, ORUFI03G13230,
ORUFI03G13310, ORUFI03G13330, ORUFI03G13470, ORUFI03G13840, ORUFI03G13850, ORUFI03G14610, ORUFI03G14630, ORUFI03G14750, ORUFI03G14820, ORUFI03G15280, ORUFI03G15400, ORUFI03G15430, ORUFI03G15470, ORUFI03G15530, ORUFI03G15570, ORUFI03G15910, ORUFI03G15990, ORUFI03G16060, ORUFI03G16120, ORUFI03G16420, ORUFI03G16510, ORUFI03G16630, ORUFI03G16710, ORUFI03G17020, ORUFI03G17170,
ORUFI03G17260, ORUFI03G17520, ORUFI03G18270, ORUFI03G18280, ORUFI03G18420, ORUFI03G18480, ORUFI03G18560, ORUFI03G18570, ORUFI03G18730, ORUFI03G19180, ORUFI03G19280, ORUFI03G19510, ORUFI03G19520, ORUFI03G20530, ORUFI03G20550, ORUFI03G20690, ORUFI03G20780, ORUFI03G21130, ORUFI03G21150, ORUFI03G21230, ORUFI03G21420, ORUFI03G21470, ORUFI03G21480, ORUFI03G21560, ORUFI03G21620,
ORUFI03G21660, ORUFI03G21750, ORUFI03G21850, ORUFI03G21950, ORUFI03G21980, ORUFI03G22070, ORUFI03G22270, ORUFI03G22370, ORUFI03G22700, ORUFI03G22770, ORUFI03G22890, ORUFI03G22920, ORUFI03G22980, ORUFI03G23130, ORUFI03G23210, ORUFI03G23410, ORUFI03G23700, ORUFI03G23890, ORUFI03G24000, ORUFI03G24110, ORUFI03G24490, ORUFI03G24510, ORUFI03G24600, ORUFI03G24620, ORUFI03G25140,
ORUFI03G25250, ORUFI03G25500, ORUFI03G25800, ORUFI03G25880, ORUFI03G25960, ORUFI03G25980, ORUFI03G26320, ORUFI03G26330, ORUFI03G26730, ORUFI03G26780, ORUFI03G27120, ORUFI03G27150, ORUFI03G27280, ORUFI03G27430, ORUFI03G27440, ORUFI03G27550, ORUFI03G27580, ORUFI03G27880, ORUFI03G27970, ORUFI03G27980, ORUFI03G28120, ORUFI03G28210, ORUFI03G28280, ORUFI03G28470, ORUFI03G28510,
ORUFI03G28790, ORUFI03G28840, ORUFI03G28870, ORUFI03G28940, ORUFI03G29310, ORUFI03G29400, ORUFI03G29530, ORUFI03G29580, ORUFI03G29630, ORUFI03G29810, ORUFI03G29890, ORUFI03G30060, ORUFI03G30100, ORUFI03G30230, ORUFI03G30260, ORUFI03G30270, ORUFI03G30450, ORUFI03G30540, ORUFI03G30640, ORUFI03G30720, ORUFI03G30740, ORUFI03G31320, ORUFI03G31340, ORUFI03G31370, ORUFI03G31420,
ORUFI03G31430, ORUFI03G31520, ORUFI03G31590, ORUFI03G31740, ORUFI03G31880, ORUFI03G31910, ORUFI03G32100, ORUFI03G32390, ORUFI03G32450, ORUFI03G32530, ORUFI03G32540, ORUFI03G32990, ORUFI03G33100, ORUFI03G33340, ORUFI03G33350, ORUFI03G33370, ORUFI03G33600, ORUFI03G33710, ORUFI03G33810, ORUFI03G34060, ORUFI03G34320, ORUFI03G34420, ORUFI03G34430, ORUFI03G34440, ORUFI03G34470,
ORUFI03G34560, ORUFI03G34850, ORUFI03G34910, ORUFI03G35160, ORUFI03G35240, ORUFI03G35250, ORUFI03G35400, ORUFI03G35430, ORUFI03G35530, ORUFI03G35680, ORUFI03G35690, ORUFI03G35720, ORUFI03G35760, ORUFI03G35930, ORUFI03G35940, ORUFI03G36090, ORUFI03G36110, ORUFI03G36150, ORUFI03G36160, ORUFI03G36180, ORUFI03G36230, ORUFI03G36280, ORUFI03G36400, ORUFI03G36460, ORUFI03G36650,
ORUFI03G36690, ORUFI03G36770, ORUFI03G36780, ORUFI03G36860, ORUFI03G36870, ORUFI03G37060, ORUFI03G37090, ORUFI03G37270, ORUFI03G37300, ORUFI03G37430, ORUFI03G37560, ORUFI03G37600, ORUFI03G38270, ORUFI03G38300, ORUFI03G38640, ORUFI03G38680, ORUFI03G38870, ORUFI03G38880, ORUFI03G38900, ORUFI03G38920, ORUFI03G39150, ORUFI03G39370, ORUFI03G39580, ORUFI03G39650, ORUFI03G39820,
ORUFI03G39870, ORUFI03G39920, ORUFI03G39960, ORUFI03G40130, ORUFI03G40140, ORUFI03G40150, ORUFI03G40300, ORUFI03G40490, ORUFI03G40900, ORUFI03G41060, ORUFI03G41070, ORUFI03G41100, ORUFI03G41110, ORUFI03G41210, ORUFI03G41230, ORUFI03G41240, ORUFI03G41300, ORUFI03G41390, ORUFI03G41670, ORUFI03G41730, ORUFI03G41800, ORUFI03G42060, ORUFI03G42070, ORUFI03G42120, ORUFI03G42150,
ORUFI03G42280, ORUFI03G42290, ORUFI03G42510, ORUFI03G42520, ORUFI03G42580, ORUFI03G42750, ORUFI03G42780, ORUFI03G42800, ORUFI03G42880, ORUFI03G43000, ORUFI03G43040, ORUFI03G43080, ORUFI03G43220, ORUFI03G43240, ORUFI03G43270, ORUFI03G43300, ORUFI03G43340, ORUFI03G43450, ORUFI03G43490, ORUFI03G43520, ORUFI03G43620, ORUFI03G43630, ORUFI03G43650, ORUFI03G43660, ORUFI03G43670,
ORUFI04G00150, ORUFI04G00230, ORUFI04G00350, ORUFI04G00360, ORUFI04G00500, ORUFI04G00530, ORUFI04G00630, ORUFI04G00660, ORUFI04G00700, ORUFI04G00910, ORUFI04G00940, ORUFI04G01040, ORUFI04G01080, ORUFI04G01240, ORUFI04G01260, ORUFI04G01270, ORUFI04G01410, ORUFI04G01430, ORUFI04G01440, ORUFI04G01620, ORUFI04G01790, ORUFI04G01850, ORUFI04G01980, ORUFI04G02020, ORUFI04G02030,
ORUFI04G02500, ORUFI04G02730, ORUFI04G02810, ORUFI04G03050, ORUFI04G03140, ORUFI04G03150, ORUFI04G03240, ORUFI04G03260, ORUFI04G03350, ORUFI04G03400, ORUFI04G03440, ORUFI04G03490, ORUFI04G03760, ORUFI04G04370, ORUFI04G04490, ORUFI04G04540, ORUFI04G04550, ORUFI04G05000, ORUFI04G05040, ORUFI04G05080, ORUFI04G05310, ORUFI04G05780, ORUFI04G06100, ORUFI04G06140, ORUFI04G06220,
ORUFI04G06270, ORUFI04G06290, ORUFI04G06620, ORUFI04G06820, ORUFI04G06880, ORUFI04G06950, ORUFI04G06960, ORUFI04G06970, ORUFI04G07140, ORUFI04G07150, ORUFI04G07350, ORUFI04G07430, ORUFI04G07630, ORUFI04G07810, ORUFI04G07820, ORUFI04G07830, ORUFI04G07900, ORUFI04G07980, ORUFI04G07990, ORUFI04G08350, ORUFI04G08460, ORUFI04G08680, ORUFI04G08740, ORUFI04G08980, ORUFI04G09090,
ORUFI04G09260, ORUFI04G09290, ORUFI04G09380, ORUFI04G09390, ORUFI04G09510, ORUFI04G09550, ORUFI04G09690, ORUFI04G09860, ORUFI04G09880, ORUFI04G09980, ORUFI04G10140, ORUFI04G10680, ORUFI04G11190, ORUFI04G11230, ORUFI04G11290, ORUFI04G11410, ORUFI04G11430, ORUFI04G11480, ORUFI04G11940, ORUFI04G12100, ORUFI04G12220, ORUFI04G12270, ORUFI04G12320, ORUFI04G12370, ORUFI04G12440,
ORUFI04G12570, ORUFI04G12790, ORUFI04G12950, ORUFI04G13020, ORUFI04G13100, ORUFI04G13200, ORUFI04G13370, ORUFI04G13380, ORUFI04G13440, ORUFI04G13470, ORUFI04G13500, ORUFI04G13600, ORUFI04G13710, ORUFI04G14050, ORUFI04G14120, ORUFI04G14220, ORUFI04G14230, ORUFI04G14240, ORUFI04G14250, ORUFI04G14820, ORUFI04G14830, ORUFI04G14840, ORUFI04G14980, ORUFI04G15010, ORUFI04G15020,
ORUFI04G15070, ORUFI04G15090, ORUFI04G15110, ORUFI04G15940, ORUFI04G16350, ORUFI04G16490, ORUFI04G16570, ORUFI04G16610, ORUFI04G16670, ORUFI04G16820, ORUFI04G17230, ORUFI04G18000, ORUFI04G18080, ORUFI04G18130, ORUFI04G18360, ORUFI04G18580, ORUFI04G18630, ORUFI04G18940, ORUFI04G19060, ORUFI04G19170, ORUFI04G19730, ORUFI04G20320, ORUFI04G20530, ORUFI04G20700, ORUFI04G21240,
ORUFI04G21650, ORUFI04G21770, ORUFI04G21880, ORUFI04G21930, ORUFI04G22050, ORUFI04G22230, ORUFI04G22250, ORUFI04G22650, ORUFI04G23060, ORUFI04G23530, ORUFI04G23660, ORUFI04G23830, ORUFI04G23950, ORUFI04G24100, ORUFI04G24130, ORUFI04G24410, ORUFI04G24470, ORUFI04G24620, ORUFI04G24840, ORUFI04G25020, ORUFI04G25140, ORUFI04G25280, ORUFI04G25330, ORUFI04G25400, ORUFI04G25900,
ORUFI04G25960, ORUFI04G25990, ORUFI04G26010, ORUFI04G26040, ORUFI04G26250, ORUFI04G26260, ORUFI04G26490, ORUFI04G26500, ORUFI04G26580, ORUFI04G26610, ORUFI04G26720, ORUFI04G26770, ORUFI04G27190, ORUFI04G27820, ORUFI04G27830, ORUFI04G27950, ORUFI04G27990, ORUFI04G28090, ORUFI04G28130, ORUFI04G28180, ORUFI04G28270, ORUFI04G28280, ORUFI04G28290, ORUFI04G28300, ORUFI04G28320,
ORUFI04G28640, ORUFI04G28750, ORUFI04G28860, ORUFI04G28950, ORUFI04G29140, ORUFI04G29330, ORUFI04G29370, ORUFI04G29520, ORUFI04G29790, ORUFI04G29910, ORUFI04G29950, ORUFI04G30080, ORUFI04G30350, ORUFI04G30430, ORUFI04G30810, ORUFI04G30820, ORUFI04G30870, ORUFI04G30920, ORUFI04G31150, ORUFI04G31550, ORUFI04G31560, ORUFI04G31600, ORUFI04G31670, ORUFI04G31820, ORUFI04G32010,
ORUFI04G32030, ORUFI04G32250, ORUFI04G32340, ORUFI04G32370, ORUFI04G32410, ORUFI04G32420, ORUFI04G32530, ORUFI04G32550, ORUFI04G32590, ORUFI04G32610, ORUFI04G32690, ORUFI05G00070, ORUFI05G00110, ORUFI05G00230, ORUFI05G00310, ORUFI05G00460, ORUFI05G00490, ORUFI05G00590, ORUFI05G00650, ORUFI05G00830, ORUFI05G00850, ORUFI05G01070, ORUFI05G01090, ORUFI05G01110, ORUFI05G01160,
ORUFI05G01200, ORUFI05G01240, ORUFI05G01290, ORUFI05G01360, ORUFI05G01390, ORUFI05G01400, ORUFI05G01410, ORUFI05G01510, ORUFI05G01790, ORUFI05G01840, ORUFI05G01910, ORUFI05G01940, ORUFI05G02010, ORUFI05G02140, ORUFI05G02160, ORUFI05G02240, ORUFI05G02420, ORUFI05G02660, ORUFI05G02720, ORUFI05G02740, ORUFI05G02950, ORUFI05G02990, ORUFI05G03130, ORUFI05G03160, ORUFI05G03350,
ORUFI05G03450, ORUFI05G03460, ORUFI05G03500, ORUFI05G03670, ORUFI05G03820, ORUFI05G03830, ORUFI05G03970, ORUFI05G04040, ORUFI05G04110, ORUFI05G04170, ORUFI05G04180, ORUFI05G04230, ORUFI05G04260, ORUFI05G04300, ORUFI05G04410, ORUFI05G04560, ORUFI05G04610, ORUFI05G05170, ORUFI05G05190, ORUFI05G05200, ORUFI05G05210, ORUFI05G05230, ORUFI05G05270, ORUFI05G05570, ORUFI05G05680,
ORUFI05G05910, ORUFI05G06000, ORUFI05G06030, ORUFI05G06230, ORUFI05G06610, ORUFI05G06690, ORUFI05G06790, ORUFI05G07140, ORUFI05G07220, ORUFI05G07270, ORUFI05G07410, ORUFI05G07450, ORUFI05G07730, ORUFI05G07890, ORUFI05G07950, ORUFI05G08000, ORUFI05G08660, ORUFI05G08840, ORUFI05G08930, ORUFI05G08980, ORUFI05G09150, ORUFI05G09190, ORUFI05G09310, ORUFI05G09370, ORUFI05G09550,
ORUFI05G09560, ORUFI05G09610, ORUFI05G09760, ORUFI05G09770, ORUFI05G09790, ORUFI05G10180, ORUFI05G10230, ORUFI05G10700, ORUFI05G11230, ORUFI05G11360, ORUFI05G11430, ORUFI05G11440, ORUFI05G11460, ORUFI05G11480, ORUFI05G11550, ORUFI05G11740, ORUFI05G12030, ORUFI05G12040, ORUFI05G12280, ORUFI05G12820, ORUFI05G12830, ORUFI05G12890, ORUFI05G12980, ORUFI05G13060, ORUFI05G13140,
ORUFI05G13180, ORUFI05G13190, ORUFI05G13200, ORUFI05G13260, ORUFI05G13390, ORUFI05G13420, ORUFI05G13440, ORUFI05G13710, ORUFI05G13720, ORUFI05G13730, ORUFI05G13760, ORUFI05G13790, ORUFI05G13950, ORUFI05G14060, ORUFI05G14140, ORUFI05G14170, ORUFI05G14200, ORUFI05G14280, ORUFI05G14590, ORUFI05G14630, ORUFI05G14870, ORUFI05G15120, ORUFI05G15170, ORUFI05G15220, ORUFI05G15270,
ORUFI05G15340, ORUFI05G15460, ORUFI05G15920, ORUFI05G16020, ORUFI05G16330, ORUFI05G16360, ORUFI05G16370, ORUFI05G16520, ORUFI05G16540, ORUFI05G16670, ORUFI05G16710, ORUFI05G17010, ORUFI05G17310, ORUFI05G17610, ORUFI05G17840, ORUFI05G18050, ORUFI05G18080, ORUFI05G18370, ORUFI05G18430, ORUFI05G18600, ORUFI05G18730, ORUFI05G18870, ORUFI05G19100, ORUFI05G19120, ORUFI05G19270,
ORUFI05G19540, ORUFI05G19630, ORUFI05G19770, ORUFI05G20150, ORUFI05G20240, ORUFI05G20470, ORUFI05G20560, ORUFI05G20610, ORUFI05G21000, ORUFI05G21030, ORUFI05G21140, ORUFI05G21630, ORUFI05G21710, ORUFI05G21720, ORUFI05G21840, ORUFI05G21850, ORUFI05G21990, ORUFI05G22050, ORUFI05G22100, ORUFI05G22310, ORUFI05G22320, ORUFI05G22630, ORUFI05G22990, ORUFI05G23050, ORUFI05G23070
